Path2Models BMID000000140988: Lipoic acid metabolism
Organism: Postia placenta (strain ATCC 44394 / Madison 698-R)
2 reactions and 2 genes.
The model assigns no subsystems; reactions are grouped by the KEGG pathway of their KEGG reaction, so a group may be only a fragment of its pathway. Arrows are two-way because the pipeline did not curate directions.

reaction | equation | compartment | EC | gene rule | PMID
MNXR60508_i: lipoyl-[acp]:protein N6-lipoyltransferase | holo-[acyl-carrier protein] + a [lipoyl-carrier protein] N6-lipoyl-L-lysine ⇌ Lipoyl-[acp] + apoprotein | intracellular | 2.3.1.181 | POSPLDRAFT_41938 or POSPLDRAFT_41939 | -
MNXR48828_i: octanoyl-[acp]:protein N6-octanoyltransferase | apoprotein + octanoyl-[acyl-carrier protein] ⇌ Protein N6-(octanoyl)lysine + holo-[acyl-carrier protein] | intracellular | 2.3.1.181 | POSPLDRAFT_41938 or POSPLDRAFT_41939 | -

Genes: POSPLDRAFT_41938, POSPLDRAFT_41939